One subsystem of Path2Models BMID000000140260, a genome-scale metabolic model of Novosphingobium sp. PP1Y: 6 reactions and 18 genes.
The model assigns no subsystems; reactions are grouped by the KEGG pathway of their KEGG reaction, so a group may be only a fragment of its pathway. Arrows are two-way because the pipeline did not curate directions.

reaction | equation | compartment | EC | gene rule | PMID
L-Alanine:NAD+ oxidoreductase (deaminating) | H2O + L-alanine zwitterion + NAD(+) <=> H(+) + NADH(2-) + NH4(+) + pyruvate | intracellular | 1.4.1.1 | PP1Y_AT35277 or MetaCyc_GJD2_3330_MONOMER | -
L-glutamate:NAD+ oxidoreductase (deaminating) | H2O + NAD(+) + L-glutamate <=> H(+) + NADH(2-) + NH4(+) + 2-oxoglutarate | intracellular | 1.4.1.2, 1.4.1.3, 1.4.1.4 | PP1Y_AT6758 or PP1Y_AT6111 or PP1Y_AT35386 or PP1Y_AT877 or PP1Y_AT884 or MetaCyc_GJD2_653_MONOMER | -
Taurine, 2-oxoglutarate:O2 oxidoreductase (sulfite-forming) | CO(2) + ammonioacetaldehyde + succinate(2-) + HSO(3)(-) <=> 2-oxoglutarate + taurine + dioxygen | intracellular | 1.14.11.17 | PP1Y_AT10830 or MetaCyc_GJD2_1043_MONOMER | -
(5-L-glutamyl)-peptide:taurine 5-glutamyltransferase | taurine + (5-L-Glutamyl)-peptide <=> a peptide + 5-Glutamyl-taurine | intracellular | 2.3.2.2 | PP1Y_AT26567 or PP1Y_AT32760 or PP1Y_Mpl11391 or PP1Y_Mpl6461 | -
acetyl-CoA:phosphate acetyltransferase | CoA + acetyl phosphate(2-) <=> acetyl-CoA(4-) + phosphate | intracellular | 2.3.1.8 | PP1Y_AT23625 or MetaCyc_GJD2_2234_MONOMER | -
ATP:acetate phosphotransferase | acetyl phosphate(2-) + ADP <=> acetate + ATP | intracellular | 2.7.2.1, 2.7.2.15 | PP1Y_AT23638 or MetaCyc_GJD2_2235_MONOMER | -

Subsystem: Taurine and hypotaurine metabolism